Pyridoxine 5'-phosphate biosynthesis in Flavobacterium urocaniciphilum

Class: Cofactor biosynthesis. Proteins placed by automatic annotation (unreviewed entries).

Sub-pathway: pyridoxine 5'-phosphate from D-erythrose 4-phosphate
Step 3 of 5: phosphoserine transaminase (EC 2.6.1.52). Genes: serC (SAMN05444005_105147, A0A1H9CXU9)
  4-(phosphooxy)-L-threonine + 2-oxoglutarate = (R)-3-hydroxy-2-oxo-4-phosphooxybutanoate + L-glutamate [RHEA:16573]
  O-phospho-L-serine + 2-oxoglutarate = 3-phosphooxypyruvate + L-glutamate [RHEA:14329]
Step 5 of 5: pyridoxine 5'-phosphate synthase (EC 2.6.99.2). Genes: pdxJ (SAMN05444005_104244, A0A1H9CHM9)
  3-amino-2-oxopropyl phosphate + 1-deoxy-D-xylulose 5-phosphate = pyridoxine 5'-phosphate + phosphate + 2 H2O + H(+) [RHEA:15265]
